NAD(+) biosynthesis in Upupa epops

Class: Cofactor biosynthesis. Proteins placed by automatic annotation (unreviewed entries).

Sub-pathway: nicotinamide D-ribonucleotide from 5-phospho-alpha-D-ribose 1-diphosphate and nicotinamide
Step 1 of 1: nicotinamide phosphoribosyltransferase (EC 2.4.2.12). Genes: Nampt (UPUEPO_R01459, A0A7K6B6J8)
  beta-nicotinamide D-ribonucleotide + diphosphate = 5-phospho-alpha-D-ribose 1-diphosphate + nicotinamide + H(+) [RHEA:16149]

Sub-pathway: nicotinate D-ribonucleotide from nicotinate
Step 1 of 1: nicotinate phosphoribosyltransferase (EC 6.3.4.21). Genes: Naprt (UPUEPO_R02251, A0A7K6AJL8)
  5-phospho-alpha-D-ribose 1-diphosphate + nicotinate + ATP + H2O = nicotinate beta-D-ribonucleotide + ADP + phosphate + diphosphate [RHEA:36163]

Sub-pathway: deamido-NAD(+) from nicotinate D-ribonucleotide
Step 1 of 1: nicotinate-nucleotide adenylyltransferase (EC 2.7.7.18); nicotinamide-nucleotide adenylyltransferase (EC 2.7.7.1). Genes: Nmnat3 (UPUEPO_R08183, A0A7K6ALP4), Nmnat1 (UPUEPO_R11665, A0A7K6BCX3)
  nicotinate beta-D-ribonucleotide + ATP + H(+) = deamido-NAD(+) + diphosphate [RHEA:22860]
  beta-nicotinamide D-ribonucleotide + ATP + H(+) = diphosphate + NAD(+) [RHEA:21360]

Not placed at a step:
Other members. Genes: Nadsyn1 (UPUEPO_R00772, A0A7K6BGM7)
